One subsystem of EMBL GEMs Clostridium tetanomorphum DSM 665, a genome-scale metabolic model of Clostridium tetanomorphum DSM 665: 9 reactions and 12 genes.
The model file names no subsystems; reactions are grouped by the subsystem or pathway that their identifiers have in BiGG, VMH, KEGG or MetaCyc, so a group may be only a fragment of its pathway.

- Acetate + ATP <=> Acetyl phosphate + ADP in the cytosol. Acetate kinase (EC 2.7.2.15), encoded by WP_035148530.1.
- Acetyl-CoA + Phosphate <=> Acetyl phosphate + CoA in the cytosol. Phosphotransacetylase (EC 2.3.1.8), encoded by WP_035147564.1 or WP_035148529.1.
- Ethanol + NAD+ <=> Acetaldehyde + H+ + NADH in the cytosol. Alcohol dehydrogenase (ethanol) (EC 1.1.1.71), encoded by WP_035144147.1 or WP_035146211.1.
- Acetaldehyde + CoA + NAD+ <=> Acetyl-CoA + H+ + NADH in the cytosol. Acetaldehyde dehydrogenase (acetylating) (EC 1.2.1.10), encoded by WP_035144147.1 or WP_035146234.1.
- L-Lactate <=> D-Lactate in the cytosol. Lactate racemase (EC 5.1.2.1), encoded by WP_035144625.1.
- D-Lactate + NAD+ <=> H+ + NADH + Pyruvate in the cytosol. D-lactate dehydrogenase (EC 1.1.1.28), encoded by WP_035144113.1.
- CoA + Pyruvate => Acetyl-CoA + Formate in the cytosol. Pyruvate formate lyase (EC 2.3.1.54), encoded by WP_035144636.1 or WP_035144675.1 or (WP_035144633.1 and WP_035144636.1) or (WP_035144633.1 and WP_035144675.1).
- Reduced glutathione + D-Lactaldehyde + NAD+ <=> H+ + (R)-S-Lactoylglutathione + NADH in the cytosol. D-Lactaldehyde NAD+ oxidoreductase (glutathione-formylating), no gene assigned.
- H+ + Oxaloacetate => CO2 + Pyruvate in the cytosol. Oxaloacetate decarboxylase (EC 4.1.1.3), encoded by WP_035149972.1.

Genes: WP_035144147.1, WP_035146234.1, WP_035148530.1, WP_035146211.1, WP_035144625.1, WP_035144113.1, WP_035149972.1, WP_035144636.1, WP_035144675.1, WP_035144633.1, WP_035147564.1, WP_035148529.1

Subsystem: Pyruvate metabolism